Target: Sorbs1
Organism: Mus musculus (translated from human by orthology)
Identifier: Q62417
Protein name: Sorbin and SH3 domain-containing protein 1

Regulation collected from pathway and interaction resources:
Phosphorylation at Tyr326 by Src [PhosphoSite]; Abl1 [PhosphoSite]
Phosphorylation at Tyr360 by Src [PhosphoSite]; Abl1 [PhosphoSite]
Phosphorylation at Tyr632 by Abl1 [PhosphoSite]